Organism: Kalanchoe fedtschenkoi
Source: KfedtschenkoiCyc enzyme list, placed on PMN pathways by enzyme name (computationally predicted pathway/genome database)

Reactions in order:
1. a 1-phosphatidyl-1D-myo-inositol 4,5-bisphosphate + H2O => a 1-phosphatidyl-1D-myo-inositol 5-phosphate + phosphate (EC 3.1.3.78)
   no enzyme is linked to this step in the database
   follows step 3
2. 1-phosphatidyl-1D-myo-inositol 3,5-bisphosphate + H2O => a 1-phosphatidyl-1D-myo-inositol 5-phosphate + phosphate (EC 3.1.3.95)
   enzyme: phosphatidylinositol-3,5-bisphosphate 3-phosphatase, encoded by Kaladp0101s0005, Kaladp0042s0177
3. a 1-phosphatidyl-1D-myo-inositol 5-phosphate + ATP => a 1-phosphatidyl-1D-myo-inositol 4,5-bisphosphate + ADP + H+ (EC 2.7.1.149)
   no enzyme is linked to this step in the database
   follows step 1
4. a 1-phosphatidyl-1D-myo-inositol 4,5-bisphosphate + H2O => a 1,2-diacyl-sn-glycerol + D-myo-inositol (1,4,5)-trisphosphate + H+ (EC 3.1.4.11)
   enzyme: 1-phosphatidylinositol-4,5-bisphosphate phosphodiesterase, encoded by Kaladp0053s0444, Kaladp0055s0228, Kaladp0020s0064, Kaladp0024s0346, Kaladp0024s0349, Kaladp0037s0165, Kaladp0037s0166, Kaladp0059s0034, Kaladp0045s0205

Genes (11): Kaladp0101s0005, Kaladp0042s0177, Kaladp0053s0444, Kaladp0055s0228, Kaladp0020s0064, Kaladp0024s0346, Kaladp0024s0349, Kaladp0037s0165, Kaladp0037s0166, Kaladp0059s0034, Kaladp0045s0205

The pathway described above is: D-myo-inositol-5-phosphate metabolism

Identifier: PWY-6367
Pathway class: Cyclitol Biosynthesis; Phospholipid Biosynthesis
Linked pathways: 1-phosphatidyl-1D-myo-inositol 3,5-bisphosphate -> 3-phosphoinositide biosynthesis; D-myo-inositol (1,4,5)-trisphosphate -> D-myo-inositol (1,4,5)-trisphosphate degradation -> D-myo-inositol (1,3,4)-trisphosphate biosynthesis
Evidence in the reference record: experimental
References: PMID 18774718

Summary (from the reference record of this pathway):
General Background myo-Inositol-containing phospholipids play an important role in the control of cellular functions within eukaryotic cells, being part of the intracellular signal transductions pathways from various regulators, including hormones, neurotransmitters, growth factors, and serum [PMID 164246]. When these regulators interact with their receptors in cell membranes, they induce the hydrolysis of certain phosphoinositides to produce second messenger molecules. phosphatidylinositol 5-phosphate was discovered in 1997 in mammalian fibroblasts as a source for phosphatidylinositol 4,5-bisphosphate [PMID 9367159], and is still considered the least-characterized member of the phosphoinositol family. It is believed to play a role as a regulator of membrane trafficking [PMID 18774718]. The best established pathway for the synthesis of phosphatidylinositol 5-phosphate is the dephosphorylation of 1-phosphatidyl-1D-myo-inositol 3,5-bisphosphate, catalyzed by a number of myotubularin-related phosphatases, such as MTMR3 [PMID 11676921] and MTMR14 [PMID 17008356]. Another source for the compound is the removal of the 4-phosphate group from a 1-phosphatidyl-1D-myo-inositol 4,5-bisphosphate by either of two dedicated phsphatases, encoded by TMEM55A and TMEM55B [PMID 16365287]. It has been shown that phosphatidylinositol 5-phosphate is phosphorylated to a 1-phosphatidyl-1D-myo-inositol 4,5-bisphosphate by phosphatidylinositol-5-phosphate 4-kinase, encoded by PIP4K2A [PMID 9367159]. However, the concentration of phosphatidylinositol 5-phosphate in the cell is very low (about 2% of phosphatidylinositol 4-phosphate), and thus it is unlikely that its main role is as a source of a 1-phosphatidyl-1D-myo-inositol 4,5-bisphosphate biosynthesis. However, the exact role of this compound in the cell is still unknown.
